61622 (GEMsforTrophicLevels): Glycerophospholipid metabolism
Organism: Rhinopithecus roxellana
106 reactions and 111 genes.

1. HMR_0448, EC 2.7.1.30
   ATP + glycerol => ADP + H+ + sn-glycerol-3-phosphate  (mitochondria)
   Genes: GK5 or GK or GK2
   Evidence: PMID 6316940

2. HMR_0579, EC 2.3.1.15
   sn-glycerol-3-phosphate + acyl-CoA pool => CoA + 1-acylglycerol-3P pool  (mitochondria)
   Genes: GPAT4 or ENSRROG00000028873 or GPAM or GPAT3 or GPAT2
   Evidence: PMID 12573444, 17170135, 17389595

3. HMR_0580, EC 2.3.1.51
   1-acylglycerol-3P pool + acyl-CoA pool => CoA + phosphatidate-CL pool  (mitochondria)
   Genes: AGPAT3 or AGPAT1 or MBOAT1 or ABHD5 or AGPAT2 or LCLAT1 or AGPAT4 or AGPAT5 or MBOAT2
   Evidence: PMID 16620771

4. HMR_0581, EC 2.7.7.41
   CTP + H+ + phosphatidate-CL pool => CDP-diacylglycerol-CL pool + PPi  (mitochondria)
   Genes: CDS1 or CDS2
   Evidence: PMID 1330695, 9115637

5. CDP-Diacylglycerol-Glycerol-3-Phosphate 3-Phosphatidyltransferase (HMR_0582), EC 2.7.8.5
   CDP-diacylglycerol-CL pool + sn-glycerol-3-phosphate => CMP + H+ + PGP-CL pool  (mitochondria)
   Genes: PGS1
   Evidence: PMID 10799718, 12531542, 566612

6. HMR_0584, EC 3.1.3.27
   H2O + PGP-CL pool => PG-CL pool + Pi  (mitochondria)
   Evidence: PMID 10799718, 12531542, 566612

7. CDP-Diacylglycerol:Phosphatidylglycerol 3-Phosphatidyltransferase (HMR_0586), EC 2.7.8.-
   CDP-diacylglycerol-CL pool + PG-CL pool => CL pool + CMP + H+  (mitochondria)
   Genes: CRLS1
   Evidence: PMID 10799718, 12531542, 1550861, 566612, 7833797

8. HMR_0481, EC 1.1.1.8
   DHAP + H+ + NADH => NAD+ + sn-glycerol-3-phosphate  (peroxisome)
   Genes: GPD1L or GPD1
   Evidence: PMID 17045662, 7772607

9. HMR_0484
   CDP-glycerol + H2O <=> CMP + 2 H+ + sn-glycerol-3-phosphate  (cytosol)
   Genes: ADPRM

10. HMR_0483, EC 1.1.5.3
   sn-glycerol-3-phosphate [cytosol] + ubiquinone [mitochondria] => DHAP [cytosol] + ubiquinol [mitochondria]
   Genes: GPD2
   Evidence: PMID 11955283, 2115809, 2923620, 3338458, 340460, 8401296, 8549872, 8579375, 9171333, 9244403, 9559543

11. HMR_0478, EC 1.1.1.94
   DHAP + H+ + NADPH => NADP+ + sn-glycerol-3-phosphate  (cytosol)
   Genes: GPD1
   Evidence: PMID 16460752

12. HMR_0482, EC 1.1.5.3
   FAD + sn-glycerol-3-phosphate => DHAP + FADH2  (cytosol)
   Genes: GPD2

13. HMR_0479, EC 1.1.1.8
   DHAP + H+ + NADH => NAD+ + sn-glycerol-3-phosphate  (cytosol)
   Genes: GPD1L or GPD1
   Evidence: PMID 17045662, 7772607

14. Phosphatidyl-CMP: Glycerophosphate Phosphatidyltransferase (PGPPT), EC 2.7.8.11
   sn-glycerol-3-phosphate + CDP-diacylglycerol-CL pool => CMP + H+ + PGP-CL pool  (cytosol)
   Genes: PGS1
   Evidence: PMID 10799718

15. Phosphatidylglycerol Phosphate Phosphatase (Homo Sapiens) (PGPP_hs), EC 3.1.3.27
   H2O + PGP-CL pool => Pi + PG-CL pool  (cytosol)
   Genes: PTPMT1
   Evidence: PMID 10799718

16. Cardiolipin Synthase (Homo Sapiens) (CLS_hs), EC 2.3.1.21
   PG-CL pool + CDP-diacylglycerol-CL pool => CL pool + CMP + H+  (cytosol)
   Genes: CRLS1
   Evidence: PMID 10799718

17. Alkaline Phosphatase (ALKP), EC 3.1.3.1
   DHAP + H2O => Pi + glycerone  (cytosol)
   Genes: ALPI or ALPL or LOC104655171
   Evidence: PMID 3042787

18. HMR_0589, EC 2.3.1.51
   1-acylglycerol-3P pool + acyl-CoA pool => CoA + phosphatidate-LD-PC pool  (cytosol)
   Genes: AGPAT3 or AGPAT1 or MBOAT1 or ABHD5 or AGPAT2 or LCLAT1 or AGPAT4 or AGPAT5 or MBOAT2
   Evidence: PMID 16620771

19. Phosphatidate Phosphatase (HMR_0597), EC 3.1.3.4
   H2O + phosphatidate-LD-PC pool => 1,2-diacylglycerol-LD-PC pool + Pi  (cytosol)
   Genes: ENSRROG00000032296 or PLPPR4 or LPIN2 or PLPPR3 or PLPP4 or PLPP1 or LPIN1 or PLPP3 or PLPP5 or PLPPR2
   Evidence: PMID 8403799, 9370313

20. Diacylglycerol Cholinephosphotransferase (HMR_0625), EC 2.7.8.2
   1,2-diacylglycerol-LD-PC pool + CDP-choline => CMP + H+ + PC-LD pool  (cytosol)
   Genes: CEPT1 or CHPT1
   Evidence: PMID 3029085, 6295501

21. HMR_0623, EC 2.7.8.29
   PC-LD pool + serine => choline + PS-LD pool  (cytosol)
   Genes: PTDSS1
   Evidence: PMID 10718344, 10600531

22. HMR_0636, EC 2.7.1.32
   ATP + choline => ADP + H+ + phosphocholine  (cytosol)
   Genes: CHKA or CHKB
   Evidence: PMID 11964179, 1618328, 199433, 9370318

23. HMR_0638, EC 2.7.7.15
   CTP + H+ + phosphocholine => CDP-choline + PPi  (cytosol)
   Genes: PCYT1B or PCYT1A
   Evidence: PMID 10480912, 2557076, 8385107, 9593753

24. HMR_0468, EC 2.7.8.2
   1,2-diacylglycerol-bile-PC pool + CDP-choline => bile-PC pool + CMP + H+  (cytosol)
   Genes: CEPT1 or CHPT1
   Evidence: PMID 3029085, 6295501

25. HMR_8424, EC 3.1.3.75
   H2O + phosphocholine => choline + Pi  (cytosol)
   Genes: PHOSPHO1

26. HMR_0640, EC 2.3.1.6
   acetyl-CoA + choline => acetylcholine + CoA  (cytosol)
   Genes: CHAT

27. Acetylcholinesterase (HMR_0641), EC 3.1.1.7, 3.1.1.8
   acetylcholine + H2O => acetate + choline + H+  (cytosol)
   Genes: BCHE or ACHE

28. HMR_0627, EC 4.1.1.65
   H+ + PS-LD pool => CO2 + PE-LD pool  (cytosol)
   Genes: PISD

29. HMR_0622, EC 2.7.8.29
   PE-LD pool + serine => ethanolamine + PS-LD pool  (cytosol)
   Genes: PTDSS2
   Evidence: PMID 15052332

30. HMR_0647, EC 4.3.1.7
   ethanolamine => acetaldehyde + H+ + NH3  (cytosol)

31. HMR_0648, EC 2.7.1.82
   ATP + ethanolamine => ADP + ethanolamine-phosphate + H+  (cytosol)
   Genes: ETNK1 or ETNK2 or CHKA or CHKB
   Evidence: PMID 216713, 9370318

32. HMR_0649, EC 3.1.3.75
   ethanolamine-phosphate + H2O => ethanolamine + Pi  (cytosol)
   Genes: PHOSPHO1
   Evidence: PMID 14983068

33. HMR_0651, EC 2.7.7.14
   CTP + ethanolamine-phosphate + H+ => CDP-ethanolamine + PPi  (cytosol)
   Genes: PCYT2
   Evidence: PMID 8385107

34. Ethanolaminephosphotransferase (HMR_0614), EC 2.7.8.1
   1,2-diacylglycerol-LD-PE pool + CDP-ethanolamine => CMP + H+ + PE-LD pool  (cytosol)
   Genes: CEPT1 or SELENOI
   Evidence: PMID 17132865

35. Phospholipase D (HMR_0642), EC 3.1.4.4
   H2O + PE-LD pool => ethanolamine + H+ + phosphatidate-LD-PE pool  (cytosol)
   Genes: PLD1 or PLD4 or PLD3 or PLD2
   Evidence: PMID 1869526

36. Phosphatidate Phosphatase (HMR_0598), EC 3.1.3.4
   H2O + phosphatidate-LD-PE pool => 1,2-diacylglycerol-LD-PE pool + Pi  (cytosol)
   Genes: ENSRROG00000032296 or PLPPR4 or LPIN2 or PLPPR3 or PLPP4 or PLPP1 or LPIN1 or PLPP3 or PLPP5 or PLPPR2
   Evidence: PMID 8403799, 9370313

37. HMR_0643, EC 3.1.1.4
   H2O + PE-LD pool => 1-acyl-PE pool + H+ + fatty acid pool  (cytosol)
   Genes: PLA2G4F or PLA2G2F or PLA2G4A or PLA2G5 or ENSRROG00000032011 or PLA2G2C or PLA2G4D or PLA2G6 or PLA2G4E or PLA2G12B or PLA2G4B or PLA2G2D or PLA2G2A or PLA2G4C or PLAAT3 or LOC104668467 or PLA2G1B or PLA2G3 or PLA2G2E or PLA2G12A

38. HMR_0644, EC 2.3.1.23
   1-acyl-PE pool + acyl-CoA pool => CoA + PE-LD pool  (cytosol)
   Genes: LPCAT4 or LPCAT2 or LPCAT1 or LPCAT3

39. S-Adenosyl-L-Methionine:Phosphatidylethanolamine N-Methyltransferase (HMR_0653), EC 2.1.1.17
   PE-LD pool + SAM => H+ + PE-NME-LD pool + SAH  (cytosol)
   Genes: PEMT

40. S-Adenosyl-L-Methionine:Phosphatidyl-N-Methylethanolamine N-Methyltransferase (HMR_0654), EC 2.1.1.17
   PE-NME-LD pool + SAM => H+ + PPE-NME2-LD pool + SAH  (cytosol)
   Genes: PEMT
   Evidence: PMID 12431977

41. S-Adenosyl-L-Methionine:Phosphatidyl-N-Dimethylethanolamine N-Methyltransferase (HMR_0657), EC 2.1.1.17
   PPE-NME2-LD pool + SAM => H+ + PC-LD pool + SAH  (cytosol)
   Genes: PEMT
   Evidence: PMID 12431977

42. Phospholipase D (HMR_0629), EC 3.1.4.4
   H2O + PC-LD pool => choline + H+ + phosphatidate-LD-PC pool  (cytosol)
   Genes: PLD1 or PLD4 or PLD3 or PLD6 or PLD2
   Evidence: PMID 10425394, 10818442, 1869526

43. HMR_0630, EC 3.1.1.4
   H2O + PC-LD pool => 2-lysolecithin pool + H+ + fatty acid pool  (cytosol)
   Genes: PLA2G4F or PLA2G2F or PLA2G4A or PLA2G5 or ENSRROG00000032011 or PLA2G2C or PLA2G4D or PLA2G6 or PLA2G4E or PLA2G12B or PLA2G4B or PLA2G2D or PLA2G2A or PLA2G4C or PLAAT3 or LOC104668467 or PLA2G1B or PLA2G3 or PLA2G2E or PLA2G12A
   Evidence: PMID 11275266, 14744027, 7356635

44. HMR_0632, EC 2.3.1.23
   2-lysolecithin pool + acyl-CoA pool => CoA + PC-LD pool  (cytosol)
   Genes: LPCAT4 or LPCAT2 or LPCAT1 or LPCAT3

45. Phosphatidylcholine:Sterol O-Acyltransferase (HMR_0634), EC 2.3.1.43
   cholesterol + PC-LD pool => 2-lysolecithin pool + cholesterol-ester pool  (cytosol)
   Genes: LCAT
   Evidence: PMID 4335615, 4340992, 9829992

46. HMR_0633, EC 3.1.1.5
   2-lysolecithin pool + H2O => H+ + sn-glycerol-3-PC + fatty acid pool  (cytosol)
   Genes: LOC104676139 or PNPLA6 or PNPLA8 or LYPLA2 or PLA2G4A or PLA2G15 or ENSRROG00000037418 or ASPG or PNPLA7 or LOC104668467 or CLCF1

47. HMR_0635, EC 3.1.4.2
   H2O + sn-glycerol-3-PC => choline + H+ + sn-glycerol-3-phosphate  (cytosol)
   Genes: GPCPD1

48. Sn-Glycero-3-Phosphocholine Cholinephosphohydrolase (HMR_9805), EC 3.1.4.38
   H2O + sn-glycerol-3-PC => glycerol + H+ + phosphocholine  (cytosol)
   Genes: ENPP6

49. HMR_0450, EC 2.7.1.30
   ATP + glycerol => ADP + H+ + sn-glycerol-3-phosphate  (cytosol)
   Genes: GK5 or GK or GK2
   Evidence: PMID 15845384, 6316940

50. Glycerophosphocholine Phosphodiesterase (GPDDACHOL), EC 3.1.4.2
   H2O + sn-glycerol-3-PC => choline + H+ + Glycerol 2-Phosphate  (cytosol)
   Genes: GPCPD1
   Evidence: PMID 182119, 3829393

51. HMR_7597
   alkyl-glycerone-3-phosphate + 2 H+ + NADPH + fatty acid pool => 2-acyl-1-alkyl-sn-glycero-3-phosphate + H2O + NADP+  (cytosol)

52. HMR_0645, EC 3.1.1.5
   1-acyl-PE pool + H2O => H+ + sn-glycerol-3-PE + fatty acid pool  (cytosol)
   Genes: LOC104676139 or PNPLA6 or PNPLA8 or LYPLA2 or PLA2G4A or PLA2G15 or ENSRROG00000037418 or ASPG or PNPLA7 or LOC104668467 or CLCF1

53. HMR_0646, EC 3.1.4.2
   H2O + sn-glycerol-3-PE => ethanolamine + H+ + sn-glycerol-3-phosphate  (cytosol)
   Genes: GPCPD1

54. HMR_0615, EC 2.7.8.1
   1,2-diacylglycerol-LD-PS pool + CDP-ethanolamine => CMP + H+ + PE-PS-LD pool  (cytosol)
   Genes: CEPT1 or SELENOI
   Evidence: PMID 17132865

55. HMR_0616, EC 4.1.1.65
   CO2 + PE-PS-LD pool => H+ + PS-LD pool  (cytosol)
   Genes: PISD
   Evidence: PMID 15052332, 6859873, 9211308

56. HMR_0660, EC 3.1.4.4
   H2O + PS-LD pool => H+ + phosphatidate-LD-PS pool + serine  (cytosol)
   Genes: PLD1 or PLD4 or PLD3 or PLD2
   Evidence: PMID 11182251

57. HMR_0599, EC 3.1.3.4
   H2O + phosphatidate-LD-PS pool => 1,2-diacylglycerol-LD-PS pool + Pi  (cytosol)
   Genes: ENSRROG00000032296 or PLPPR4 or LPIN2 or PLPPR3 or PLPP4 or PLPP1 or LPIN1 or PLPP3 or PLPP5 or PLPPR2
   Evidence: PMID 8403799, 9370313

58. HMR_4627, EC 2.1.1.103
   ethanolamine-phosphate + SAM => H+ + N-methylethanolamine-phosphate + SAH  (cytosol)
   Genes: LOC104660034
   Evidence: PMID 2403362

59. HMR_4838, EC 2.1.1.103
   N-methylethanolamine-phosphate + SAM => 2 H+ + phosphodimethylethanolamine + SAH  (cytosol)
   Genes: LOC104660034
   Evidence: PMID 2403362

60. HMR_4839, EC 2.1.1.103
   phosphodimethylethanolamine + SAM => phosphocholine + SAH  (cytosol)
   Genes: LOC104660034
   Evidence: PMID 2403362

61. HMR_0590, EC 2.3.1.51
   1-acylglycerol-3P pool + acyl-CoA pool => CoA + phosphatidate-LD-PE pool  (cytosol)
   Genes: AGPAT3 or AGPAT1 or MBOAT1 or ABHD5 or AGPAT2 or LCLAT1 or AGPAT4 or AGPAT5 or MBOAT2
   Evidence: PMID 16620771

62. HMR_0591, EC 2.3.1.51
   1-acylglycerol-3P pool + acyl-CoA pool => CoA + phosphatidate-LD-PS pool  (cytosol)
   Genes: AGPAT3 or AGPAT1 or MBOAT1 or ABHD5 or AGPAT2 or LCLAT1 or AGPAT4 or AGPAT5 or MBOAT2
   Evidence: PMID 16620771

63. HMR_0592, EC 2.3.1.51
   1-acylglycerol-3P pool + acyl-CoA pool => CoA + phosphatidate-LD-PI pool  (cytosol)
   Genes: AGPAT3 or AGPAT1 or MBOAT1 or ABHD5 or AGPAT2 or LCLAT1 or AGPAT4 or AGPAT5 or MBOAT2
   Evidence: PMID 16620771

64. HMR_0600, EC 3.1.3.4
   H2O + phosphatidate-LD-PI pool => 1,2-diacylglycerol-LD-PI pool + Pi  (cytosol)
   Genes: ENSRROG00000032296 or PLPPR4 or LPIN2 or PLPPR3 or PLPP4 or PLPP1 or LPIN1 or PLPP3 or PLPP5 or PLPPR2
   Evidence: PMID 8403799, 9370313

65. HMR_0607, EC 2.7.7.41
   CDP-diacylglycerol-LD-PI pool + PPi <=> CTP + H+ + phosphatidate-LD-PI pool  (cytosol)
   Genes: CDS1 or CDS2
   Evidence: PMID 1330695, 9370329

66. Phosphatidate Cytidylyltransferase (CDS), EC 2.7.7.41
   CTP + H+ + phosphatidate-LD-PI pool => CDP-diacylglycerol-LD-PI pool + PPi  (cytosol)
   Genes: CDS1 or CDS2

67. HMR_0610, EC 2.7.8.11
   CDP-diacylglycerol-LD-PI pool + inositol => CMP + H+ + PI pool  (cytosol)
   Genes: CDIPT
   Evidence: PMID 9370331

68. 1-Acylglycerol-3-Phosphate O-Acyltransferase (HMR_0593), EC 2.3.1.51
   1-acylglycerol-3P pool + acyl-CoA pool => CoA + phosphatidate-LD-SM pool  (cytosol)
   Genes: AGPAT3 or AGPAT1 or MBOAT1 or ABHD5 or AGPAT2 or LCLAT1 or AGPAT4 or AGPAT5 or MBOAT2
   Evidence: PMID 16620771

69. Phosphatidate Phosphatase (HMR_0601), EC 3.1.3.4
   H2O + phosphatidate-LD-SM pool => 1,2-diacylglycerol-LD-SM pool + Pi  (cytosol)
   Genes: ENSRROG00000032296 or PLPPR4 or LPIN2 or PLPPR3 or PLPP4 or PLPP1 or LPIN1 or PLPP3 or PLPP5 or PLPPR2
   Evidence: PMID 8403799, 9370313

70. HMR_0594, EC 2.3.1.51
   1-acylglycerol-3P-bile-PC pool + acyl-CoA-bile-PC pool => CoA + phosphatidate-bile-PC pool  (cytosol)
   Genes: AGPAT3 or AGPAT1 or MBOAT1 or ABHD5 or AGPAT2 or LCLAT1 or AGPAT4 or AGPAT5 or MBOAT2
   Evidence: PMID 16620771

71. HMR_0602, EC 3.1.3.4
   H2O + phosphatidate-bile-PC pool => 1,2-diacylglycerol-bile-PC pool + Pi  (cytosol)
   Genes: ENSRROG00000032296 or PLPPR4 or LPIN2 or PLPPR3 or PLPP4 or PLPP1 or LPIN1 or PLPP3 or PLPP5 or PLPPR2
   Evidence: PMID 15258914, 17463059

72. HMR_0613, EC 2.7.8.11
   CDP-diacylglycerol-LD-PI pool + inositol => CMP + H+ + PI pool  (endoplasmic reticulum)
   Genes: CDIPT
   Evidence: PMID 9370331

73. HMR_7591, EC 1.1.1.2
   NADP+ + 1-acylglycerol-3P pool <=> acylglycerone-phosphate + H+ + NADPH  (cytosol)
   Genes: ENSRROG00000043056 or AKR1A1
   Evidence: PMID 7669785

74. HMR_7594, EC 2.5.1.26
   acylglycerone-phosphate + Hydroxy Alkyl Chain => alkyl-glycerone-3-phosphate + H+ + fatty acid pool  (peroxisome)
   Genes: AGPS

75. HMR_7601, EC 1.14.99.19
   1-alkyl-2-acylglycerophosphoethanolamine + H+ + NADPH + O2 => 2 H2O + NADP+ + O-1-alk-1-enyl-2-acyl-sn-glycero-3-phosphoethanolamine  (cytosol)

76. HMR_7612, EC 3.1.1.47
   2-acetyl-1-alkyl-sn-glycero-3-phosphocholine + H2O => 1-organyl-2-lyso-sn-glycero-3-phosphocholine + acetate + H+  (extracellular)
   Genes: PLA2G7

77. ATP:Glycerone Phosphotransferase (HMR_7755), EC 2.7.1.29
   ATP + glycerone => ADP + DHAP + H+  (extracellular)
   Genes: TKFC

78. HMR_8362, EC 2.3.1.6
   acetylcholine + CoA <=> acetyl-CoA + choline  (nucleus)
   Genes: CHAT

79. HMR_8421, EC 3.1.1.7, 3.1.1.8
   acetylcholine + H2O => acetate + choline + H+  (extracellular)
   Genes: BCHE or ACHE

80. HMR_8519, EC 3.1.1.47
   2-acetyl-1-alkyl-sn-glycero-3-phosphocholine + H2O => 1-alkyl-2-lysoglycerol-3-phosphocholine + acetate + H+  (extracellular)
   Genes: PLA2G7

81. HMR_8522
   1-radyl-2-acyl-sn-glycero-3-phosphocholine + H2O => 1-alkyl-2-lysoglycerol-3-phosphocholine + H+ + fatty acid pool  (cytosol)

82. HMR_8521
   1-alkyl-2-lysoglycerol-3-phosphocholine + acetyl-CoA => 2-acetyl-1-alkyl-sn-glycero-3-phosphocholine + CoA  (cytosol)
   Genes: LPCAT4 or LPCAT2 or LPCAT1

83. HMR_7611, EC 3.1.1.47
   2-acetyl-1-alkyl-sn-glycero-3-phosphocholine + H2O => 1-organyl-2-lyso-sn-glycero-3-phosphocholine + acetate + H+  (cytosol)
   Genes: PAFAH1B1 or PAFAH1B2 or PAFAH1B3 or ASPG or PAFAH2

84. HMR_7613, EC 2.3.1.67
   1-organyl-2-lyso-sn-glycero-3-phosphocholine + acetyl-CoA => 2-acetyl-1-alkyl-sn-glycero-3-phosphocholine + CoA  (cytosol)
   Genes: LPCAT2 or LPCAT1

85. HMR_8518, EC 3.1.1.47
   2-acetyl-1-alkyl-sn-glycero-3-phosphocholine + H2O => 1-alkyl-2-lysoglycerol-3-phosphocholine + acetate + H+  (cytosol)
   Genes: PAFAH1B1 or PAFAH1B2 or PAFAH1B3 or ASPG or PAFAH2

86. RE3378C, EC 1.14.14.1
   1-alkyl-2-lysoglycerol-3-phosphocholine + H2O => choline + H+ + 1-Alkyl-Sn-Glycerol 3-Phosphate  (cytosol)

87. RE3039C
   acetyl-CoA + 1-Alkyl-Sn-Glycerol 3-Phosphate <=> CoA + 1-Alkyl-2-Acetyl-Sn-Glycerol 3-Phosphate  (cytosol)

88. Alkylacetylglycerophosphatase (RE3045C), EC 3.1.3.59
   H2O + 1-Alkyl-2-Acetyl-Sn-Glycerol 3-Phosphate <=> 1-alkyl-2-acetyl-sn-glycerol + Pi  (cytosol)
   Evidence: PMID 8786821

89. HMR_8523, EC 3.1.4.4
   H2O + PC-LD pool => choline + H+ + phosphatidate-LD-PC pool  (Golgi apparatus)
   Genes: PLD1 or PLD4 or PLD3 or PLD2

90. Phosphatidate Cytidylyltransferase (CDSm), EC 2.7.7.41
   CTP + H+ + phosphatidate-LD-PI pool => PPi + CDP-diacylglycerol-LD-PI pool  (mitochondria)
   Genes: CDS1 or CDS2

91. Diacylglycerol Phosphate Kinase (Homo Sapiens) (DAGKn_hs), EC 2.7.1.107
   1,2-diacylglycerol-LD-TAG pool + ATP <=> ADP + H+ + phosphatidate-LD-TAG pool  (nucleus)
   Genes: DGKI or DGKZ

92. Phosphatidylethanolamine N-Methyltransferase (PETOHMr_hs), EC 2.1.1.17
   PE-LD pool + 3 SAM => 3 H+ + PC-LD pool + 3 SAH  (endoplasmic reticulum)
   Genes: PEMT
   Evidence: PMID 9989271

93. HMR_8525, EC 3.1.4.4
   H2O + PC-LD pool => choline + H+ + phosphatidate-LD-PC pool  (endoplasmic reticulum)
   Genes: PLD1 or PLD4 or PLD3 or PLD2

94. Phosphatidylserine Decarboxylase (PSDm_hs), EC 4.1.1.65
   H+ + PS-LD pool => CO2 + PE-LD pool  (mitochondria)
   Genes: PISD
   Evidence: PMID 15052331, 9370338

95. Phosphatidylethanolamine N-Methyltransferase (PETOHMm_hs), EC 2.1.1.17
   PE-LD pool + 3 SAM => 3 H+ + 3 SAH + PC-LD pool  (mitochondria)
   Genes: PEMT
   Evidence: PMID 9989271

96. Choline Phosphatase (PCHOLPm_hs), EC 3.1.4.4
   H2O + PC-LD pool => choline + H+ + phosphatidate-LD-PC pool  (mitochondria)
   Genes: PLD1
   Evidence: PMID 11481335, 8530346

97. Phosphatidylethanolamine N-Methyltransferase (RE0066M), EC 2.1.1.17
   SAM + Phosphatidyl-N-Methylethanolamine => 2 H+ + SAH + Phosphatidyl-N-Dimethylethanolamine  (mitochondria)
   Genes: PEMT
   Evidence: PMID 12431977

98. Phosphatidylethanolamine N-Methyltransferase (RE3511M), EC 2.1.1.17
   SAM + Phosphatidyl-N-Dimethylethanolamine => SAH + PC-LD pool  (mitochondria)
   Genes: PEMT
   Evidence: PMID 12431977

99. Phosphatidylethanolamine N-Methyltransferase (RE0066R), EC 2.1.1.17
   SAM + Phosphatidyl-N-Methylethanolamine => 2 H+ + SAH + Phosphatidyl-N-Dimethylethanolamine  (endoplasmic reticulum)
   Genes: PEMT
   Evidence: PMID 12431977

100. Phosphatidylethanolamine N-Methyltransferase (RE3511R), EC 2.1.1.17
   SAM + Phosphatidyl-N-Dimethylethanolamine => PC-LD pool + SAH  (endoplasmic reticulum)
   Genes: PEMT
   Evidence: PMID 12431977

101. Alcohol Dehydrogenase (NADP+) (RE2911C), EC 1.1.1.2
   H+ + NADPH + 1-Acylglycerone 3-Phosphate => NADP+ + Lysophosphatidic Acid  (cytosol)
   Genes: ENSRROG00000043056 or AKR1A1
   Evidence: PMID 7669785

102. Alcohol Dehydrogenase (NADP+) (RE2977C), EC 1.1.1.2
   alkyl-glycerone-3-phosphate + H+ + NADPH => NADP+ + 1-Alkyl-Sn-Glycerol 3-Phosphate  (cytosol)
   Genes: ENSRROG00000043056 or AKR1A1
   Evidence: PMID 3615425

103. Phospholipase D (RE3301G), EC 3.1.4.4
   H2O + PS-LD pool => H+ + serine + phosphatidate-LD-PS pool  (Golgi apparatus)
   Genes: PLD1
   Evidence: PMID 11182251

104. Phospholipase D (RE3301R), EC 3.1.4.4
   H2O + PS-LD pool => H+ + serine + phosphatidate-LD-PS pool  (endoplasmic reticulum)
   Genes: PLD1
   Evidence: PMID 11182251

105. Secretion of VLDL (VLDL_HSSEC)
   Very Low Density Lipoprotein [cytosol] => Very Low Density Lipoprotein [extracellular]

106. Secretion of Chylomicron (CHYLO_HSSEC)
   Chylomicron Lipoprotein [cytosol] => Chylomicron Lipoprotein [extracellular]

Genes: GK5, GK, GK2, CEPT1, CHPT1, GPD1, GPD1L, GPD2, ADPRM, GPAT4, ENSRROG00000028873, GPAM, GPAT3, GPAT2, AGPAT3, AGPAT1, MBOAT1, ABHD5, AGPAT2, LCLAT1, AGPAT4, AGPAT5, MBOAT2, CDS1, CDS2, PGS1, CRLS1, ENSRROG00000032296, PLPPR4, LPIN2, PLPPR3, PLPP4, PLPP1, LPIN1, PLPP3, PLPP5, PLPPR2, CDIPT, SELENOI, PISD, PTDSS2, PTDSS1, PLD1, PLD4, PLD3, PLD6, PLD2, PLA2G4F, PLA2G2F, PLA2G4A, PLA2G5, ENSRROG00000032011, PLA2G2C, PLA2G4D, PLA2G6, PLA2G4E, PLA2G12B, PLA2G4B, PLA2G2D, PLA2G2A, PLA2G4C, PLAAT3, LOC104668467, PLA2G1B, PLA2G3, PLA2G2E, PLA2G12A, LPCAT4, LPCAT2, LPCAT1, LPCAT3, LOC104676139, PNPLA6, PNPLA8, LYPLA2, PLA2G15, ENSRROG00000037418, ASPG, PNPLA7, CLCF1, LCAT, GPCPD1, CHKA, CHKB, PCYT1B, PCYT1A, CHAT, BCHE, ACHE, ETNK1, ETNK2, PHOSPHO1, PCYT2, PEMT, LOC104660034, ENSRROG00000043056, AKR1A1, AGPS, PAFAH1B1, PAFAH1B2, PAFAH1B3, PAFAH2, PLA2G7, TKFC, ENPP6, ALPI, ALPL, LOC104655171, DGKI, DGKZ, PTPMT1